Urea degradation in Rhizobium subbaraonis

Class: Nitrogen metabolism. Proteins placed by automatic annotation (unreviewed entries).

Sub-pathway: CO(2) and NH(3) from urea (urease route)
Step 1 of 1: urease (EC 3.5.1.5). Genes: ureC (SAMN05892877_113176, A0A285USQ6), ureA (SAMN05892877_113182, A0A285UT48), ureB (SAMN05892877_113180, A0A285UTF8)
  urea + 2 H2O + H(+) = hydrogencarbonate + 2 NH4(+) [RHEA:20557]
